7-cyano-7-deazaguanine biosynthesis in Ancylobacter rudongensis

Class: Purine metabolism. Proteins placed by automatic annotation (unreviewed entries).

Member: 6-carboxytetrahydropterin synthase (EC 4.1.2.50). Genes: SAMN05660859_3976 (A0A1G4UIR6)
  7,8-dihydroneopterin 3'-triphosphate + H2O = 6-carboxy-5,6,7,8-tetrahydropterin + triphosphate + acetaldehyde + 2 H(+) [RHEA:27966]
